Coenzyme metabolism > tetrapyrrole biosynthesis > 5-aminolevulinic acid formation > glutamyl-tRNA synthetase (GluRS)
Oryza sativa Japonica Group, MapMan bin assignment (MapMan store resource 541)

Identifier: 7.12.1.1
Parent bin: Coenzyme metabolism > tetrapyrrole biosynthesis > 5-aminolevulinic acid formation

Genes assigned to this bin (1):
- LOC4328118 (glutamate--tRNA ligase, chloroplastic/mitochondrial)
